Path2Models BMID000000141477: Aminobenzoate degradation
Organism: Tuber melanosporum (strain Mel28)
1 reaction and 1 gene.
The model assigns no subsystems; reactions are grouped by the KEGG pathway of their KEGG reaction, so a group may be only a fragment of its pathway. Arrows are two-way because the pipeline did not curate directions.

reaction | equation | compartment | EC | gene rule | PMID
MNXR1863_i: (S)-3-Hydroxybutanoyl-CoA hydro-lyase | H2O + crotonoyl-CoA(4-) <-> (S)-3-hydroxybutanoyl-CoA(4-) | intracellular | 4.2.1.-, 4.2.1.116, 4.2.1.17, 4.2.1.55 | GSTUM_00004475001 | -